Pentose and glucuronate interconversions in Clostridium dakarense FF1
Subsystem of AGORA2 Clostridium dakarense FF1, a genome-scale metabolic model of Clostridium dakarense FF1, version 2.01. It holds 6 reactions and 5 genes.

1. glucuronate isomerase (D-glucuronate), EC 5.3.1.12
   D-glucuronate <=> D-Fructuronate  (cytosol)
   Genes: BN899_RS13350
   MetaNetX MNXR2849

2. Mannonate oxidoreductase, EC 1.1.1.57
   D-Mannonate + NAD+ <=> D-Fructuronate + H+ + NADH  (cytosol)
   Genes: BN899_RS13330
   MetaNetX MNXR3421

3. glucuronate isomerase (D-galacturonate), EC 5.3.1.12
   D-Galacturonate <=> D-Tagaturonate  (cytosol)
   Genes: BN899_RS13350
   MetaNetX MNXR84894

4. D-mannonate hydrolyase, EC 4.2.1.8
   D-Mannonate => 2-Dehydro-3-deoxy-D-gluconate + H2O  (cytosol)
   Genes: BN899_RS13345
   MetaNetX MNXR3617

5. 2-dehydro-3-deoxygluconokinase, EC 2.7.1.178, 2.7.1.45
   2-Dehydro-3-deoxy-D-gluconate + ATP => 2-Dehydro-3-deoxy-D-gluconate 6-phosphate + ADP + H+  (cytosol)
   Genes: BN899_RS13340 or BN899_RS03255

6. UDPglucoseNAD+ oxidoreductase, EC 1.1.1.22
   H2O + 2 NAD+ + UDPglucose <=> 3 H+ + 2 NADH + UDP-D-glucuronate  (cytosol)
   MetaNetX MNXR70030

Genes: BN899_RS13340, BN899_RS03255, BN899_RS13350, BN899_RS13330, BN899_RS13345